Organism: Haloprofundus marisrubri. Proteins placed by automatic annotation (unreviewed entries).

Member: purine-nucleoside phosphorylase (EC 2.4.2.1). Genes: AUR64_08270 (A0A0W1RDF5)
  a purine D-ribonucleoside + phosphate = a purine nucleobase + alpha-D-ribose 1-phosphate [RHEA:19805]

Pathway: purine nucleoside salvage (purine metabolism) in Haloprofundus marisrubri.
